5-methoxycarbonylmethyl-2-thiouridine-tRNA biosynthesis in Carex littledalei

Class: tRNA modification. Proteins placed by automatic annotation (unreviewed entries).

Member: molybdopterin synthase sulfurtransferase (EC 2.8.1.11); molybdopterin-synthase adenylyltransferase (EC 2.7.7.80). Genes: MOCS3 (FCM35_KLT12473, A0A833V4N6)
  [molybdopterin-synthase sulfur-carrier protein]-C-terminal Gly-Gly-AMP + S-sulfanyl-L-cysteinyl-[cysteine desulfurase] + AH2 = [molybdopterin-synthase sulfur-carrier protein]-C-terminal-Gly-aminoethanethioate + L-cysteinyl-[cysteine desulfurase] + A + AMP + 2 H(+) [RHEA:48612]
  [molybdopterin-synthase sulfur-carrier protein]-C-terminal Gly-Gly + ATP + H(+) = [molybdopterin-synthase sulfur-carrier protein]-C-terminal Gly-Gly-AMP + diphosphate [RHEA:43616]
Member: tRNA carboxymethyluridine synthase (EC 2.3.1.311). Genes: FCM35_KLT18546 (A0A833RAK4)
  uridine(34) in tRNA + acetyl-CoA + S-adenosyl-L-methionine + H2O = 5-(carboxymethyl)uridine(34) in tRNA + 5'-deoxyadenosine + L-methionine + CoA + 2 H(+) [RHEA:61020]
Other members. Genes: FCM35_KLT04882 (A0A833QXR0), FCM35_KLT03059 (A0A833R198), NCS6 (FCM35_KLT21646, A0A833R6A4), FCM35_KLT20153 (A0A833RGP5), FCM35_KLT20098 (A0A833VE78), FCM35_KLT05301 (A0A833VKF2), FCM35_KLT01576 (A0A833VN47), FCM35_KLT20086 (A0A833VWB1)
